Organism: Halomonas eurihalina. Proteins placed by automatic annotation (unreviewed entries).

Other members. Genes: cobA (FZZ93_01995, A0A5D9DCK9), cobA (FZZ93_00510, A0A5D9DEG7)

Pathway: siroheme biosynthesis (porphyrin-containing compound metabolism) in Halomonas eurihalina.
